Organism: Olea europaea
Source: MapMan bin assignment (PLAZA 5.0)

Genes assigned to this bin (1):
- Oeu049196.1

MapMan bin: Protein biosynthesis > ribosome biogenesis > large ribosomal subunit (LSU) > LSU proteome > component RPL23a
Identifier: 17.1.2.1.24
Parent bin: Protein biosynthesis > ribosome biogenesis > large ribosomal subunit (LSU) > LSU proteome
